Organism: Aquila chrysaetos chrysaetos. Proteins placed by automatic annotation (unreviewed entries).

Sub-pathway: (S)-lactate from pyruvate
Step 1 of 1: L-lactate dehydrogenase (EC 1.1.1.27). Genes: LDHB (A0A663EI47), LOC115351485 (A0A663EXK1)
  (S)-lactate + NAD(+) = pyruvate + NADH + H(+) [RHEA:23444]

Pathway: pyruvate fermentation to lactate (fermentation) in Aquila chrysaetos chrysaetos.
